One subsystem of EMBL GEMs Geodermatophilus pulveris DSM 46839, a genome-scale metabolic model of Geodermatophilus pulveris DSM 46839: 3 reactions and 8 genes.
The model file names no subsystems; reactions are grouped by the subsystem or pathway that their identifiers have in BiGG, VMH, KEGG or MetaCyc, so a group may be only a fragment of its pathway.

1. Acetyl-CoA synthase (propionate), EC 6.2.1.17
   ATP + CoA + Propionate (n-C3:0) => AMP + Propanoyl-CoA + Diphosphate  (cytosol)
   Genes: WP_089304478.1 or WP_089306106.1 or WP_089306786.1

2. Propionyl-CoA carboxylase, EC 6.4.1.3
   ATP + Bicarbonate + Propanoyl-CoA => ADP + H+ + (S)-Methylmalonyl-CoA + Phosphate  (cytosol)
   Genes: (WP_089304468.1 and WP_089305145.1) or (WP_089305147.1 and WP_089305363.1)

3. (S)-Methylmalonate semialdehyde:NAD+ oxidoreductase (CoA-propanoylating), EC 1.2.1.27
   CoA + NAD+ + (S)-Methylmalonate semialdehyde => CO2 + NADH + Propanoyl-CoA  (cytosol)
   Genes: WP_089307434.1

Genes: WP_089304478.1, WP_089306106.1, WP_089306786.1, WP_089307434.1, WP_089304468.1, WP_089305145.1, WP_089305147.1, WP_089305363.1

Subsystem: Propanoate metabolism